UMP biosynthesis via de novo pathway in Pseudomonas syringae pv. coryli

Class: Pyrimidine metabolism. Proteins placed by automatic annotation (unreviewed entries).

Sub-pathway: (S)-dihydroorotate from bicarbonate
Step 1 of 3: carbamoyl-phosphate synthase (glutamine-hydrolyzing) (EC 6.3.5.5); glutaminase (EC 3.5.1.2). Genes: carA (ALO75_02946, A0A0P9MGY8)
  hydrogencarbonate + L-glutamine + 2 ATP + H2O = carbamoyl phosphate + L-glutamate + 2 ADP + phosphate + 2 H(+) [RHEA:18633]
  L-glutamine + H2O = L-glutamate + NH4(+) [RHEA:15889]
Step 2 of 3: aspartate carbamoyltransferase (EC 2.1.3.2). Genes: pyrB (ALO75_03132, A0A0P9PKI8)
  carbamoyl phosphate + L-aspartate = N-carbamoyl-L-aspartate + phosphate + H(+) [RHEA:20013]
Step 3 of 3: dihydroorotase (EC 3.5.2.3). Genes: pyrC (ALO75_100312, A0A0P9NZ02)
  (S)-dihydroorotate + H2O = N-carbamoyl-L-aspartate + H(+) [RHEA:24296]

Sub-pathway: orotate from (S)-dihydroorotate (quinone route)
Step 1 of 1: dihydroorotate dehydrogenase (quinone) (EC 1.3.5.2). Genes: pyrD (ALO75_05207, A0A0P9MJF4)
  (S)-dihydroorotate + a quinone = orotate + a quinol [RHEA:30187]

Sub-pathway: UMP from orotate
Step 1 of 2: orotate phosphoribosyltransferase (EC 2.4.2.10). Genes: pyrE (ALO75_03253, A0A0P9QFH3)
  orotidine 5'-phosphate + diphosphate = orotate + 5-phospho-alpha-D-ribose 1-diphosphate [RHEA:10380]
Step 2 of 2: orotidine-5'-phosphate decarboxylase (EC 4.1.1.23). Genes: pyrF (ALO75_03390, A0A0P9MBP0)
  orotidine 5'-phosphate + H(+) = UMP + CO2 [RHEA:11596]
